Organism: Synechococcus sp. PCC 11901
Source: CyanoCyc_PCC11901 (gene list; steps from MetaCyc) (computationally predicted pathway/genome database)

Reaction steps:
1. succinate [in] + L-aspartate [out] <=> L-aspartate [in] + succinate [out] (location: inner membrane (sensu Gram-negative Bacteria))
2. L-aspartate <=> ammonium + fumarate (EC 4.3.1.1)
3. ammonium + L-glutamate + ATP => H+ + L-glutamine + ADP + phosphate (EC 6.3.1.2)

Genes (3): FEK30_RS14485, FEK30_RS12435, FEK30_RS05300

The pathway described above is: L-aspartate degradation III (anaerobic)

Identifier: PWY-8294
Pathway class: L-aspartate Degradation
Linked pathways: fumarate -> NADH to fumarate electron transfer; L-glutamine -> ammonia assimilation cycle III
Expected taxonomic range: Bacteria
